Organism: Eragrostis curvula
Source: MapMan bin assignment (PLAZA 5.0)

Genes assigned to this bin (3):
- EJB05_04990
- EJB05_09954
- EJB05_16640

MapMan bin: Solute transport > carrier-mediated transport > DMT superfamily > NST-TPT group > nucleotide sugar transporter (UAfT)
Identifier: 24.2.1.1.10
Parent bin: Solute transport > carrier-mediated transport > DMT superfamily > NST-TPT group
